N(7)-methylguanine-tRNA biosynthesis in Pseudolactococcus piscium

Class: tRNA modification. Proteins placed by automatic annotation (unreviewed entries).

Member: tRNA (guanine(46)-N(7))-methyltransferase (EC 2.1.1.33). Genes: trmB (RU86_GL001690, A0A2A5S3M7)
  guanosine(46) in tRNA + S-adenosyl-L-methionine = N(7)-methylguanosine(46) in tRNA + S-adenosyl-L-homocysteine [RHEA:42708]
